Organism: Triticum dicoccoides
Source: MapMan bin assignment (PLAZA 5.0)

Catalytic subunit alpha (4):
- TRIDC1BG058950
- LOC119276907 (serine/threonine protein kinase OSK1-like)
- LOC119268943 (serine/threonine protein kinase OSK1-like)
- TRIDC1AG051710

Subunit beta (7):
- LOC119285537 (SNF1-related protein kinase regulatory subunit beta-1-like)
- TRIDC1AG045860
- TRIDC1BG000060
- TRIDC1BG051920
- TRIDC2AG011390
- TRIDC2BG014030
- TRIDC4BG034480

Subunit gamma (6):
LOC119364086, LOC119272716, TRIDC2BG026540, LOC119281996, LOC119353880, LOC119354950

Subunit betagamma (4):
- LOC119364155 (sucrose nonfermenting 4-like protein)
- LOC119355030 (sucrose nonfermenting 4-like protein)
- TRIDC5BG082650
- TRIDC4AG048450

MapMan bin: Multi-process regulation > SnRK1-kinase regulatory system > SnRK1 protein kinase complex
Identifier: 27.3.1
Parent bin: Multi-process regulation > SnRK1-kinase regulatory system
Child terms with annotated genes: Multi-process regulation > SnRK1-kinase regulatory system > SnRK1 protein kinase complex > catalytic subunit alpha (4); Multi-process regulation > SnRK1-kinase regulatory system > SnRK1 protein kinase complex > regulatory subunit beta (7); Multi-process regulation > SnRK1-kinase regulatory system > SnRK1 protein kinase complex > regulatory subunit gamma (6); Multi-process regulation > SnRK1-kinase regulatory system > SnRK1 protein kinase complex > regulatory subunit betagamma (4)
